Organism: Candidatus Nitrosacidococcus tergens, genome GCF_902810445.1 (Gammaproteobacteria); 9 of 18 orthologous groups of one pathway present.

- GpsA, Glycerol-3-phosphate dehydrogenase (COG0240; EC 1.1.1.94): NSCAC_RS00085 (WP_197744431.1, 336 aa)
  (1) sn-glycerol 3-phosphate + NAD(+) = dihydroxyacetone phosphate + NADH + H(+). (2) sn-glycerol 3-phosphate + NADP(+) = dihydroxyacetone phosphate + NADPH + H(+)
- Idi, Isopentenyldiphosphate isomerase (COG1443; EC 5.3.3.2): NSCAC_RS03185 (WP_197744979.1, 286 aa)
  isopentenyl diphosphate = dimethylallyl diphosphate
- Dxr, 1-deoxy-D-xylulose 5-phosphate reductoisomerase (COG0743; EC 1.1.1.267): NSCAC_RS02015 (WP_197744764.1, 391 aa)
  2-C-methyl-D-erythritol 4-phosphate + NADP(+) = 1-deoxy-D-xylulose 5-phosphate + NADPH + H(+)
- IspA, Geranylgeranyl pyrophosphate synthase (COG0142; EC 2.5.1.10): NSCAC_RS02070 (WP_197744774.1, 296 aa), NSCAC_RS08380 (WP_232085927.1, 309 aa)
  isopentenyl diphosphate + (2E)-geranyl diphosphate = (2E,6E)-farnesyl diphosphate + diphosphate
- IspD, 2-C-methyl-D-erythritol 4-phosphate cytidylyltransferase (COG1211; EC 2.7.7.60): NSCAC_RS03910 (WP_197745297.1, 229 aa)
  2-C-methyl-D-erythritol 4-phosphate + CTP + H(+) = 4-CDP-2-C-methyl-D-erythritol + diphosphate
- IspE, 4-diphosphocytidyl-2-C-methyl-D-erythritol 2-phosphate synthase (COG1947; EC 2.7.1.148): NSCAC_RS08580 (WP_197744383.1, 284 aa)
  4-CDP-2-C-methyl-D-erythritol + ATP = 4-CDP-2-C-methyl-D-erythritol 2-phosphate + ADP + H(+)
- IspF, 2-C-methyl-D-erythritol 2,4-cyclodiphosphate synthase (COG0245; EC 4.6.1.12): NSCAC_RS03915 (WP_197745104.1, 156 aa)
  4-CDP-2-C-methyl-D-erythritol 2-phosphate = 2-C-methyl-D-erythritol 2,4-cyclic diphosphate + CMP
- IspG, 4-hydroxy-3-methylbut-2-enyl diphosphate synthase IspG/GcpE (COG0821; EC 1.17.7.1;EC 1.17.7.3): NSCAC_RS03280 (WP_197744997.1, 382 aa)
  (2E)-4-hydroxy-3-methylbut-2-enyl diphosphate + 2 oxidized [2Fe-2S]-[ferredoxin] + H2O = 2-C-methyl-D-erythritol 2,4-cyclic diphosphate + 2 reduced [2Fe-2S]-[ferredoxin] + H(+); (2E)-4-hydroxy-3-methylbut-2-enyl diphosphate + oxidized [flavodoxin] + H2O + 2 H(+) = 2-C-methyl-D-erythritol 2,4-cyclic diphosphate + reduced [flavodoxin]
- IspH, 4-Hydroxy-3-methylbut-2-enyl diphosphate reductase IspH (COG0761; EC 1.17.7.4): NSCAC_RS03300 (WP_197745001.1, 315 aa)
  (1) isopentenyl diphosphate + 2 oxidized [2Fe-2S]-[ferredoxin] + H2O = (2E)-4-hydroxy-3-methylbut-2-enyl diphosphate + 2 reduced [2Fe-2S]-[ferredoxin] + 2 H(+). (2) dimethylallyl diphosphate + 2 oxidized [2Fe-2S]-[ferredoxin] + H2O = (2E)-4-hydroxy-3-methylbut-2-enyl diphosphate + 2 reduced [2Fe-2S]-[ferredoxin] + 2 H(+)
Not found in this genome: GlpA (COG0578), DAK1 (COG2376), GldA (COG0371), PksG (COG3425), HMG1 (COG1257), ERG12 (COG1577), ERG8 (COG3890), MVD1 (COG3407), LldD (COG1304)

Pathway or system: Isoprenoid biosynthesis.
